Organism: Prunus mume
Source: PlantRegMap
Method: promoter motif matches that lie in conserved elements or pass the FunTFBS conservation filter

Targets with a functional binding site (FunTFBS) (6):
LOC103330954, LOC103332812, LOC103333294, LOC103333494, LOC103336971, LOC103342698

Targets with a motif in a conserved element (42):
LOC103318688, LOC103319613, LOC103319695, LOC103320108, LOC103320822, LOC103320825, LOC103321187, LOC103321715, LOC103321872, LOC103323073, LOC103323394, LOC103323456, LOC103324094, LOC103324837, LOC103325792, LOC103326356, LOC103326494, LOC103326976, LOC103327129, LOC103327727, LOC103329742, LOC103330242, LOC103331788, LOC103332015, LOC103332359,
LOC103333120, LOC103333280, LOC103334111, LOC103334345, LOC103335757, LOC103336406, LOC103336869, LOC103337457, LOC103337593, LOC103339215, LOC103339555, LOC103340114, LOC103341071, LOC103341560, LOC103342061, LOC103343209, LOC107881332

Regulon: LOC103318708 targets
Product: Homeodomain-like superfamily protein
